# Phototransduction - fly - Labeo rohita (rohu)
KEGG pathway lroh04745
Organism: Labeo rohita (rohu) (Eukaryotes > Animals > Fishes > Cypriniformes)
Genes are placed on KEGG's reference pathway by orthology. The organism may not use every step.
Class: Organismal Systems > Sensory system

[Interactions and regulation (reference wiring, genes placed by orthology)]
  calm3b group (calm3b, calml4b, calml4a, calm2b, calm2a, calm3a, calm1a, calm1b) binds myo3a.
  myo3a binds actb1/actb2.
  gnaq/gng13b/gng13a activates plcb3 group (plcb3, plcb4a, plcb2, plcb4b, plcb1l, 127179467 [PLCB]).
  plcb3 group activates Diacylglycerol and D-myo-Inositol 1,4,5-trisphosphate.
  Diacylglycerol activates prkcab/prkcaa.
  prkcab/prkcaa activates trpc4a/trpc4b by phosphorylation.
  D-myo-Inositol 1,4,5-trisphosphate activates itpr1a/itpr1b.
  Arachidonate activates trpc4a/trpc4b.
  Calcium cation activates prkcab/prkcaa.
  Calcium cation binds calm3b group.
  Calcium cation acts indirectly on trpc4a/trpc4b.

[Genes]
  grk3 (127171804): beta-adrenergic receptor kinase 2 [K00910; EC 2.7.11.15]
  calm3b (127152231): calmodulin 3b (phosphorylase kinase, delta) [K02183]
  calml4b (127157137): calmodulin-like protein 4 [K02183]
  calml4a (127168935): calmodulin-like protein 4a [K02183]
  calm2b (127173904): calmodulin 2b, (phosphorylase kinase, delta) [K02183]
  calm2a (127175157): calmodulin 2a (phosphorylase kinase, delta) [K02183]
  calm3a (127177273): calmodulin 3a (phosphorylase kinase, delta) isoform X1 [K02183]
  calm1a (127179643): calmodulin-1a [K02183]
  calm1b (127182897): calmodulin-1b [K02183]
  prkcab (127163386): LOW QUALITY PROTEIN: protein kinase C alpha type [K02677; EC 2.7.11.13]
  prkcaa (127166764): LOW QUALITY PROTEIN: protein kinase C, alpha, a [K02677; EC 2.7.11.13]
  camk2a (127152422): calcium/calmodulin-dependent protein kinase type II subunit alpha isoform X1 [K04515; EC 2.7.11.17]
  camk2b1 (127165937): calcium/calmodulin-dependent protein kinase (CaM kinase) II beta 1 isoform X1 [K04515; EC 2.7.11.17]
  camk2d1 (127167888): calcium/calmodulin-dependent protein kinase type II delta 1 chain isoform X1 [K04515; EC 2.7.11.17]
  camk2d2 (127169829): calcium/calmodulin-dependent protein kinase type II delta 2 chain isoform X1 [K04515; EC 2.7.11.17]
  camk2b2 (127171585): LOW QUALITY PROTEIN: calcium/calmodulin-dependent protein kinase type II subunit beta [K04515; EC 2.7.11.17]
  camk2g1 (127174003): calcium/calmodulin-dependent protein kinase (CaM kinase) II gamma 1 isoform X1 [K04515; EC 2.7.11.17]
  camk2g2 (127174722): calcium/calmodulin-dependent protein kinase type II subunit gamma isoform X1 [K04515; EC 2.7.11.17]
  gng13b (127162933): guanine nucleotide-binding protein G(I)/G(S)/G(O) subunit gamma-13 [K04547]
  gng13a (127164629): guanine nucleotide-binding protein G(I)/G(S)/G(O) subunit gamma-13 [K04547]
  gnaq (127165849): guanine nucleotide-binding protein G(q) subunit alpha isoform X1 [K04634]
  itpr1a (127166842): inositol 1,4,5-trisphosphate receptor type 1 isoform X1 [K04958]
  itpr1b (127172757): LOW QUALITY PROTEIN: inositol 1,4,5-trisphosphate receptor type 1 [K04958]
  trpc4a (127171506): transient receptor potential cation channel subfamily C member 4 [K04967]
  trpc4b (127177387): transient receptor potential cation channel subfamily C member 4 [K04967]
  actb1 (127157202): actin, cytoplasmic 1 [K05692]
  actb2 (127158359): actin, cytoplasmic 2 [K05692]
  plcb3 (127168134): LOW QUALITY PROTEIN: 1-phosphatidylinositol 4,5-bisphosphate phosphodiesterase beta-3 [K05858; EC 3.1.4.11]
  127179467: 1-phosphatidylinositol 4,5-bisphosphate phosphodiesterase beta-1 [K05858; EC 3.1.4.11]
  plcb4a (127179468): 1-phosphatidylinositol 4,5-bisphosphate phosphodiesterase beta-4 isoform X1 [K05858; EC 3.1.4.11]
  plcb2 (127179936): 1-phosphatidylinositol 4,5-bisphosphate phosphodiesterase beta-2 [K05858; EC 3.1.4.11]
  plcb4b (127182802): 1-phosphatidylinositol 4,5-bisphosphate phosphodiesterase beta-4 isoform X1 [K05858; EC 3.1.4.11]
  plcb1l (127182984): 1-phosphatidylinositol 4,5-bisphosphate phosphodiesterase beta-1 isoform X1 [K05858; EC 3.1.4.11]
  myo3a (127155776): myosin-IIIa [K08834; EC 2.7.11.1]
  dagla (127168761): sn1-specific diacylglycerol lipase [K13806; EC 3.1.1.116]
  daglb (127174448): sn1-specific diacylglycerol lipase [K13806; EC 3.1.1.116]
  127162098: serine/threonine-protein phosphatase with EF-hands [K13807; EC 3.1.3.16]
  ppef2a (127165201): serine/threonine-protein phosphatase with EF-hands [K13807; EC 3.1.3.16]
  ppef1 (127172708): serine/threonine-protein phosphatase with EF-hands [K13807; EC 3.1.3.16]
